# Steroid biosynthesis - Teleopsis dalmanni (Malaysian stalk-eyed fly)
KEGG pathway tda00100
Organism: Teleopsis dalmanni (Malaysian stalk-eyed fly) (Eukaryotes > Animals > Insects > Diptera)
Derived from the reference map by orthology, which does not show that the pathway is active here.
Class: Metabolism > Lipid metabolism

Reactions
4,4-Dimethyl-5alpha-cholesta-8,14,24-trien-3beta-ol => 14-Demethyllanosterol. 14-Demethyllanosterol + NADP+ <=> 4,4-Dimethyl-5alpha-cholesta-8,14,24-trien-3beta-ol + NADPH + H+ (R05639, EC 1.3.1.70). Catalysed by Delta14-sterol reductase (lamin-B receptor): LBR (119680477).
Cholesterol <=> Cholesterol ester. Acyl-CoA + Cholesterol <=> CoA + Cholesterol ester (R01461, EC 2.3.1.26). Catalysed by sterol O-acyltransferase: 119677573, 119677574, 119677575.
Cholesterol ester => Cholesterol. Cholesterol ester + H2O <=> Cholesterol + Fatty acid (R01462, EC 3.1.1.13). Catalysed by lysosomal acid lipase/cholesteryl ester hydrolase: 119682841, 119682965, 119682966, 119683281, 119684088, 119686451, 119689383.
